One subsystem of EMBL GEMs Alicyclobacillus macrosporangiidus CPP55, a genome-scale metabolic model of Alicyclobacillus macrosporangiidus CPP55: 10 reactions and 8 genes.
The model file names no subsystems; reactions are grouped by the subsystem or pathway that their identifiers have in BiGG, VMH, KEGG or MetaCyc, so a group may be only a fragment of its pathway.

1. Aldehyde dehydrogenase  propanal  NAD
   H2O + NAD+ + Propanal => 2 H+ + NADH + Propionate (n-C3:0)  (cytosol)
   Genes: WP_029420305.1

2. Aldehyde dehydrogenase  aminoacetaldehyde  NAD
   H2O + NAD+ + Aminoacetaldehyde => Glycine + H+ + NADH  (cytosol)
   Genes: WP_029420305.1

3. Aldehyde dehydrogenase  hexanal  NAD, EC 1.2.1.3, 1.2.1.36, 1.2.1.48
   H2O + NAD+ + Hexanal => 2 H+ + Hexanoate (n-C6:0) + NADH  (cytosol)
   Genes: WP_029420305.1

4. FORAMD, EC 3.5.1.49
   H2O + Formamide => Formate + Ammonium  (cytosol)
   Genes: WP_029420560.1

5. Glyoxalate carboligase, EC 4.1.1.47
   2 Glyoxylate + H+ => CO2 + 2 Hydroxy 3 oxopropanoate  (cytosol)

6. 2 hydroxy 3 oxopropionate reductase  NAD, EC 1.1.1, 1.1.1.60
   (R)-Glycerate + NAD+ <=> H+ + NADH + 2 Hydroxy 3 oxopropanoate  (cytosol)
   Genes: WP_029423079.1

7. Gluconokinase, EC 2.7.1.12
   ATP + D Gluconate => 6-Phospho-D-gluconate + ADP + H+  (cytosol)
   Genes: WP_029421137.1

8. Methyl cis aconitase
   2-Methylcitrate <=> Methylisocitrate  (cytosol)

9. Succinate dehydrogenase
   FADH2 [cytosol] + 2 H+ [extracellular space] + Menaquinone 7 [cytosol] => FAD [cytosol] + 2 H+ [cytosol] + Menaquinol 7 [cytosol]
   Genes: WP_029420065.1 and WP_051662839.1 and WP_051663514.1

10. Tartrate decarboxylase, EC 4.1.1.73
   H+ + L-tartrate => CO2 + (R)-Glycerate  (cytosol)
   Genes: WP_029421120.1

Genes: WP_029420305.1, WP_029420560.1, WP_029421137.1, WP_029423079.1, WP_029420065.1, WP_051662839.1, WP_051663514.1, WP_029421120.1

Subsystem: Carbohydrates and related molecules